A KEGG organism pathway
Organism: Prevotella communis (Prokaryotes > Bacteria > Bacteroidota > Prevotella)
Projected from a reference pathway through KEGG orthologs, so not all of it need apply to this organism.

## Genes
  L6468_00595: polyribonucleotide nucleotidyltransferase [K00962; EC 2.7.7.8]
  rnr (L6468_00345): ribonuclease R [K12573; EC 3.1.13.1]
  L6468_00540: DEAD/DEAH box helicase [K05592; EC 5.6.2.7]
  recQ (L6468_02735): DNA helicase RecQ [K03654; EC 5.6.2.4]
  L6468_07630: RecQ family ATP-dependent DNA helicase [K03654; EC 5.6.2.4]
  rho (L6468_05685): transcription termination factor Rho [K03628]
  rny (L6468_03830): ribonuclease Y [K18682; EC 3.1.-.-]
  pfkA (L6468_10180): 6-phosphofructokinase [K00850; EC 2.7.1.11]
  dnaK (L6468_04110): molecular chaperone DnaK [K04043]
  groL (L6468_04735): chaperonin GroEL [K04077; EC 5.6.1.7]
  L6468_12345: CCA tRNA nucleotidyltransferase [K00970; EC 2.7.7.19]

The pathway described above: RNA degradation - Prevotella communis
KEGG pathway pcou03018
Class: Genetic Information Processing > Folding, sorting and degradation

The correct processing, quality control and turnover of cellular RNA molecules are critical to many aspects in the expression of genetic information. In eukaryotes, two major pathways of mRNA decay exist and both pathways are initiated by poly(A) shortening of the mRNA. In the 5' to 3' pathway, this is followed by decapping which then permits the 5' to 3' exonucleolytic degradation of transcripts. In the 3' to 5' pathway, the exosome, a large multisubunit complex, plays a key role. The exosome exists in archaeal cells, too. In bacteria, endoribonuclease E, a key enzyme involved in RNA decay and processing, organizes a protein complex called degradosome. RNase E or R interacts with the phosphate-dependent exoribonuclease polynucleotide phosphorylase, DEAD-box helicases, and additional factors in the RNA-degrading complex.
